Organism: Vitis vinifera
Source: PlantRegMap
Method: promoter scan with the factor's binding motif, no further support

Genes with the motif in their promoter (1596):
GSVIVG01000002001, GSVIVG01000026001, GSVIVG01000027001, GSVIVG01000037001, GSVIVG01000055001, GSVIVG01000056001, GSVIVG01000080001, GSVIVG01000086001, GSVIVG01000108001, GSVIVG01000109001, GSVIVG01000117001, GSVIVG01000178001, GSVIVG01000226001, GSVIVG01000229001, GSVIVG01000261001, GSVIVG01000297001, GSVIVG01000309001, GSVIVG01000327001, GSVIVG01000330001, GSVIVG01000364001, GSVIVG01000391001, GSVIVG01000422001, GSVIVG01000451001, GSVIVG01000493001, GSVIVG01000494001,
GSVIVG01000521001, GSVIVG01000541001, GSVIVG01000569001, GSVIVG01000576001, GSVIVG01000597001, GSVIVG01000601001, GSVIVG01000665001, GSVIVG01000720001, GSVIVG01000763001, GSVIVG01000784001, GSVIVG01000813001, GSVIVG01000917001, GSVIVG01000943001, GSVIVG01000986001, GSVIVG01001005001, GSVIVG01001019001, GSVIVG01001035001, GSVIVG01001054001, GSVIVG01001057001, GSVIVG01001068001, GSVIVG01001094001, GSVIVG01001097001, GSVIVG01001098001, GSVIVG01001099001, GSVIVG01001127001,
GSVIVG01001131001, GSVIVG01001140001, GSVIVG01001149001, GSVIVG01001160001, GSVIVG01001172001, GSVIVG01001181001, GSVIVG01001186001, GSVIVG01001197001, GSVIVG01001211001, GSVIVG01001269001, GSVIVG01001281001, GSVIVG01001293001, GSVIVG01001350001, GSVIVG01001356001, GSVIVG01001365001, GSVIVG01001443001, GSVIVG01001453001, GSVIVG01001498001, GSVIVG01001501001, GSVIVG01001503001, GSVIVG01001641001, GSVIVG01001668001, GSVIVG01001678001, GSVIVG01001692001, GSVIVG01001693001,
GSVIVG01001706001, GSVIVG01001735001, GSVIVG01001748001, GSVIVG01001805001, GSVIVG01001815001, GSVIVG01001839001, GSVIVG01001845001, GSVIVG01001980001, GSVIVG01002031001, GSVIVG01002062001, GSVIVG01002271001, GSVIVG01002272001, GSVIVG01002319001, GSVIVG01002531001, GSVIVG01002585001, GSVIVG01002619001, GSVIVG01002667001, GSVIVG01002717001, GSVIVG01002752001, GSVIVG01002790001, GSVIVG01002823001, GSVIVG01002895001, GSVIVG01002949001, GSVIVG01003104001, GSVIVG01003107001,
GSVIVG01003118001, GSVIVG01003139001, GSVIVG01003156001, GSVIVG01003163001, GSVIVG01003189001, GSVIVG01003212001, GSVIVG01003216001, GSVIVG01003220001, GSVIVG01003264001, GSVIVG01003274001, GSVIVG01003309001, GSVIVG01003310001, GSVIVG01003322001, GSVIVG01003351001, GSVIVG01003355001, GSVIVG01003368001, GSVIVG01003370001, GSVIVG01003391001, GSVIVG01003422001, GSVIVG01003502001, GSVIVG01003566001, GSVIVG01003567001, GSVIVG01003568001, GSVIVG01003584001, GSVIVG01003605001,
GSVIVG01003611001, GSVIVG01003612001, GSVIVG01003617001, GSVIVG01003648001, GSVIVG01003711001, GSVIVG01003714001, GSVIVG01003749001, GSVIVG01003753001, GSVIVG01003825001, GSVIVG01003865001, GSVIVG01003900001, GSVIVG01003954001, GSVIVG01003998001, GSVIVG01004010001, GSVIVG01004033001, GSVIVG01004064001, GSVIVG01004067001, GSVIVG01004073001, GSVIVG01004080001, GSVIVG01004101001, GSVIVG01004107001, GSVIVG01004117001, GSVIVG01004268001, GSVIVG01004317001, GSVIVG01004516001,
GSVIVG01004631001, GSVIVG01004678001, GSVIVG01004700001, GSVIVG01004715001, GSVIVG01004719001, GSVIVG01004797001, GSVIVG01004808001, GSVIVG01004839001, GSVIVG01004864001, GSVIVG01004892001, GSVIVG01004915001, GSVIVG01004940001, GSVIVG01005069001, GSVIVG01005134001, GSVIVG01005135001, GSVIVG01005138001, GSVIVG01005162001, GSVIVG01005246001, GSVIVG01005249001, GSVIVG01005266001, GSVIVG01005282001, GSVIVG01005293001, GSVIVG01005412001, GSVIVG01005450001, GSVIVG01005714001,
GSVIVG01005734001, GSVIVG01005753001, GSVIVG01005821001, GSVIVG01005827001, GSVIVG01005834001, GSVIVG01005871001, GSVIVG01005975001, GSVIVG01005992001, GSVIVG01005997001, GSVIVG01006002001, GSVIVG01006035001, GSVIVG01006054001, GSVIVG01006056001, GSVIVG01006222001, GSVIVG01006277001, GSVIVG01006306001, GSVIVG01006310001, GSVIVG01006341001, GSVIVG01006347001, GSVIVG01006393001, GSVIVG01006454001, GSVIVG01006619001, GSVIVG01006682001, GSVIVG01006684001, GSVIVG01006709001,
GSVIVG01006710001, GSVIVG01006720001, GSVIVG01006764001, GSVIVG01006772001, GSVIVG01006785001, GSVIVG01006786001, GSVIVG01006806001, GSVIVG01006809001, GSVIVG01006947001, GSVIVG01006980001, GSVIVG01006982001, GSVIVG01007006001, GSVIVG01007066001, GSVIVG01007119001, GSVIVG01007136001, GSVIVG01007152001, GSVIVG01007183001, GSVIVG01007242001, GSVIVG01007520001, GSVIVG01007521001, GSVIVG01007552001, GSVIVG01007556001, GSVIVG01007633001, GSVIVG01007635001, GSVIVG01007638001,
GSVIVG01007650001, GSVIVG01007700001, GSVIVG01007701001, GSVIVG01007719001, GSVIVG01007721001, GSVIVG01007729001, GSVIVG01007737001, GSVIVG01007738001, GSVIVG01007781001, GSVIVG01007785001, GSVIVG01007798001, GSVIVG01007804001, GSVIVG01007810001, GSVIVG01007815001, GSVIVG01007829001, GSVIVG01007832001, GSVIVG01007847001, GSVIVG01007850001, GSVIVG01007871001, GSVIVG01007872001, GSVIVG01007889001, GSVIVG01007891001, GSVIVG01007927001, GSVIVG01007944001, GSVIVG01007953001,
GSVIVG01007985001, GSVIVG01007996001, GSVIVG01007998001, GSVIVG01008049001, GSVIVG01008057001, GSVIVG01008058001, GSVIVG01008062001, GSVIVG01008067001, GSVIVG01008105001, GSVIVG01008109001, GSVIVG01008121001, GSVIVG01008183001, GSVIVG01008197001, GSVIVG01008200001, GSVIVG01008205001, GSVIVG01008216001, GSVIVG01008220001, GSVIVG01008221001, GSVIVG01008238001, GSVIVG01008241001, GSVIVG01008252001, GSVIVG01008253001, GSVIVG01008261001, GSVIVG01008291001, GSVIVG01008293001,
GSVIVG01008311001, GSVIVG01008315001, GSVIVG01008319001, GSVIVG01008345001, GSVIVG01008363001, GSVIVG01008365001, GSVIVG01008406001, GSVIVG01008407001, GSVIVG01008445001, GSVIVG01008450001, GSVIVG01008457001, GSVIVG01008520001, GSVIVG01008563001, GSVIVG01008584001, GSVIVG01008597001, GSVIVG01008680001, GSVIVG01008686001, GSVIVG01008696001, GSVIVG01008701001, GSVIVG01008764001, GSVIVG01008795001, GSVIVG01008862001, GSVIVG01008863001, GSVIVG01008876001, GSVIVG01008880001,
GSVIVG01008908001, GSVIVG01008910001, GSVIVG01008930001, GSVIVG01008964001, GSVIVG01008965001, GSVIVG01008970001, GSVIVG01008972001, GSVIVG01009003001, GSVIVG01009017001, GSVIVG01009033001, GSVIVG01009040001, GSVIVG01009070001, GSVIVG01009140001, GSVIVG01009150001, GSVIVG01009155001, GSVIVG01009163001, GSVIVG01009181001, GSVIVG01009183001, GSVIVG01009192001, GSVIVG01009214001, GSVIVG01009228001, GSVIVG01009236001, GSVIVG01009281001, GSVIVG01009289001, GSVIVG01009290001,
GSVIVG01009325001, GSVIVG01009364001, GSVIVG01009369001, GSVIVG01009374001, GSVIVG01009456001, GSVIVG01009467001, GSVIVG01009478001, GSVIVG01009480001, GSVIVG01009486001, GSVIVG01009523001, GSVIVG01009568001, GSVIVG01009614001, GSVIVG01009631001, GSVIVG01009638001, GSVIVG01009645001, GSVIVG01009674001, GSVIVG01009677001, GSVIVG01009694001, GSVIVG01009708001, GSVIVG01009711001, GSVIVG01009777001, GSVIVG01009792001, GSVIVG01009793001, GSVIVG01009802001, GSVIVG01009829001,
GSVIVG01009833001, GSVIVG01009893001, GSVIVG01009894001, GSVIVG01009903001, GSVIVG01009904001, GSVIVG01009907001, GSVIVG01009914001, GSVIVG01009991001, GSVIVG01010030001, GSVIVG01010075001, GSVIVG01010096001, GSVIVG01010109001, GSVIVG01010112001, GSVIVG01010125001, GSVIVG01010126001, GSVIVG01010127001, GSVIVG01010131001, GSVIVG01010134001, GSVIVG01010189001, GSVIVG01010213001, GSVIVG01010214001, GSVIVG01010225001, GSVIVG01010228001, GSVIVG01010231001, GSVIVG01010252001,
GSVIVG01010284001, GSVIVG01010290001, GSVIVG01010298001, GSVIVG01010306001, GSVIVG01010339001, GSVIVG01010343001, GSVIVG01010357001, GSVIVG01010362001, GSVIVG01010369001, GSVIVG01010397001, GSVIVG01010439001, GSVIVG01010448001, GSVIVG01010456001, GSVIVG01010457001, GSVIVG01010525001, GSVIVG01010530001, GSVIVG01010579001, GSVIVG01010580001, GSVIVG01010583001, GSVIVG01010584001, GSVIVG01010585001, GSVIVG01010589001, GSVIVG01010599001, GSVIVG01010614001, GSVIVG01010630001,
GSVIVG01010646001, GSVIVG01010653001, GSVIVG01010669001, GSVIVG01010674001, GSVIVG01010700001, GSVIVG01010717001, GSVIVG01010734001, GSVIVG01010744001, GSVIVG01010781001, GSVIVG01010789001, GSVIVG01010878001, GSVIVG01010940001, GSVIVG01010942001, GSVIVG01011002001, GSVIVG01011015001, GSVIVG01011036001, GSVIVG01011046001, GSVIVG01011076001, GSVIVG01011107001, GSVIVG01011116001, GSVIVG01011198001, GSVIVG01011282001, GSVIVG01011320001, GSVIVG01011326001, GSVIVG01011366001,
GSVIVG01011376001, GSVIVG01011392001, GSVIVG01011401001, GSVIVG01011406001, GSVIVG01011423001, GSVIVG01011424001, GSVIVG01011434001, GSVIVG01011437001, GSVIVG01011460001, GSVIVG01011469001, GSVIVG01011478001, GSVIVG01011482001, GSVIVG01011484001, GSVIVG01011489001, GSVIVG01011504001, GSVIVG01011506001, GSVIVG01011520001, GSVIVG01011524001, GSVIVG01011560001, GSVIVG01011567001, GSVIVG01011587001, GSVIVG01011588001, GSVIVG01011626001, GSVIVG01011668001, GSVIVG01011715001,
GSVIVG01011726001, GSVIVG01011744001, GSVIVG01011780001, GSVIVG01011866001, GSVIVG01011871001, GSVIVG01011872001, GSVIVG01011876001, GSVIVG01011881001, GSVIVG01011894001, GSVIVG01011898001, GSVIVG01011900001, GSVIVG01011909001, GSVIVG01011928001, GSVIVG01011938001, GSVIVG01011942001, GSVIVG01011947001, GSVIVG01011976001, GSVIVG01012066001, GSVIVG01012075001, GSVIVG01012138001, GSVIVG01012159001, GSVIVG01012183001, GSVIVG01012206001, GSVIVG01012212001, GSVIVG01012217001,
GSVIVG01012223001, GSVIVG01012227001, GSVIVG01012231001, GSVIVG01012246001, GSVIVG01012252001, GSVIVG01012270001, GSVIVG01012300001, GSVIVG01012335001, GSVIVG01012489001, GSVIVG01012494001, GSVIVG01012543001, GSVIVG01012565001, GSVIVG01012581001, GSVIVG01012633001, GSVIVG01012634001, GSVIVG01012654001, GSVIVG01012664001, GSVIVG01012667001, GSVIVG01012731001, GSVIVG01012733001, GSVIVG01012746001, GSVIVG01012762001, GSVIVG01012778001, GSVIVG01012781001, GSVIVG01012812001,
GSVIVG01012823001, GSVIVG01012847001, GSVIVG01012853001, GSVIVG01012863001, GSVIVG01013021001, GSVIVG01013054001, GSVIVG01013096001, GSVIVG01013115001, GSVIVG01013156001, GSVIVG01013182001, GSVIVG01013185001, GSVIVG01013201001, GSVIVG01013207001, GSVIVG01013237001, GSVIVG01013251001, GSVIVG01013255001, GSVIVG01013257001, GSVIVG01013258001, GSVIVG01013261001, GSVIVG01013263001, GSVIVG01013266001, GSVIVG01013271001, GSVIVG01013273001, GSVIVG01013339001, GSVIVG01013340001,
GSVIVG01013346001, GSVIVG01013347001, GSVIVG01013362001, GSVIVG01013363001, GSVIVG01013419001, GSVIVG01013424001, GSVIVG01013433001, GSVIVG01013449001, GSVIVG01013452001, GSVIVG01013458001, GSVIVG01013464001, GSVIVG01013474001, GSVIVG01013507001, GSVIVG01013577001, GSVIVG01013582001, GSVIVG01013655001, GSVIVG01013661001, GSVIVG01013689001, GSVIVG01013705001, GSVIVG01013738001, GSVIVG01013745001, GSVIVG01013761001, GSVIVG01013771001, GSVIVG01013780001, GSVIVG01013782001,
GSVIVG01013802001, GSVIVG01013851001, GSVIVG01013874001, GSVIVG01013913001, GSVIVG01013916001, GSVIVG01013917001, GSVIVG01013960001, GSVIVG01014001001, GSVIVG01014064001, GSVIVG01014097001, GSVIVG01014115001, GSVIVG01014138001, GSVIVG01014156001, GSVIVG01014159001, GSVIVG01014162001, GSVIVG01014172001, GSVIVG01014174001, GSVIVG01014238001, GSVIVG01014267001, GSVIVG01014280001, GSVIVG01014301001, GSVIVG01014319001, GSVIVG01014320001, GSVIVG01014321001, GSVIVG01014346001,
GSVIVG01014347001, GSVIVG01014364001, GSVIVG01014371001, GSVIVG01014395001, GSVIVG01014408001, GSVIVG01014410001, GSVIVG01014417001, GSVIVG01014444001, GSVIVG01014445001, GSVIVG01014501001, GSVIVG01014545001, GSVIVG01014551001, GSVIVG01014601001, GSVIVG01014625001, GSVIVG01014633001, GSVIVG01014637001, GSVIVG01014641001, GSVIVG01014650001, GSVIVG01014661001, GSVIVG01014662001, GSVIVG01014711001, GSVIVG01014726001, GSVIVG01014811001, GSVIVG01014850001, GSVIVG01014858001,
GSVIVG01014860001, GSVIVG01014866001, GSVIVG01014930001, GSVIVG01014970001, GSVIVG01014993001, GSVIVG01014994001, GSVIVG01014999001, GSVIVG01015028001, GSVIVG01015039001, GSVIVG01015059001, GSVIVG01015071001, GSVIVG01015087001, GSVIVG01015125001, GSVIVG01015136001, GSVIVG01015165001, GSVIVG01015193001, GSVIVG01015222001, GSVIVG01015239001, GSVIVG01015284001, GSVIVG01015324001, GSVIVG01015378001, GSVIVG01015403001, GSVIVG01015411001, GSVIVG01015465001, GSVIVG01015479001,
GSVIVG01015501001, GSVIVG01015514001, GSVIVG01015523001, GSVIVG01015544001, GSVIVG01015548001, GSVIVG01015551001, GSVIVG01015553001, GSVIVG01015578001, GSVIVG01015588001, GSVIVG01015600001, GSVIVG01015649001, GSVIVG01015676001, GSVIVG01015704001, GSVIVG01015717001, GSVIVG01015769001, GSVIVG01015797001, GSVIVG01015851001, GSVIVG01015879001, GSVIVG01015897001, GSVIVG01015952001, GSVIVG01016009001, GSVIVG01016021001, GSVIVG01016065001, GSVIVG01016071001, GSVIVG01016131001,
GSVIVG01016135001, GSVIVG01016141001, GSVIVG01016144001, GSVIVG01016187001, GSVIVG01016189001, GSVIVG01016196001, GSVIVG01016197001, GSVIVG01016250001, GSVIVG01016288001, GSVIVG01016308001, GSVIVG01016311001, GSVIVG01016362001, GSVIVG01016380001, GSVIVG01016402001, GSVIVG01016422001, GSVIVG01016424001, GSVIVG01016427001, GSVIVG01016428001, GSVIVG01016461001, GSVIVG01016479001, GSVIVG01016497001, GSVIVG01016549001, GSVIVG01016564001, GSVIVG01016592001, GSVIVG01016621001,
GSVIVG01016652001, GSVIVG01016738001, GSVIVG01016753001, GSVIVG01016812001, GSVIVG01016814001, GSVIVG01016815001, GSVIVG01016878001, GSVIVG01016897001, GSVIVG01016909001, GSVIVG01016949001, GSVIVG01016953001, GSVIVG01016967001, GSVIVG01017005001, GSVIVG01017090001, GSVIVG01017134001, GSVIVG01017142001, GSVIVG01017143001, GSVIVG01017174001, GSVIVG01017194001, GSVIVG01017231001, GSVIVG01017236001, GSVIVG01017283001, GSVIVG01017291001, GSVIVG01017330001, GSVIVG01017339001,
GSVIVG01017340001, GSVIVG01017341001, GSVIVG01017385001, GSVIVG01017396001, GSVIVG01017416001, GSVIVG01017421001, GSVIVG01017426001, GSVIVG01017487001, GSVIVG01017509001, GSVIVG01017522001, GSVIVG01017545001, GSVIVG01017607001, GSVIVG01017636001, GSVIVG01017660001, GSVIVG01017696001, GSVIVG01017698001, GSVIVG01017702001, GSVIVG01017750001, GSVIVG01017753001, GSVIVG01017787001, GSVIVG01017799001, GSVIVG01017848001, GSVIVG01017850001, GSVIVG01017856001, GSVIVG01017889001,
GSVIVG01017925001, GSVIVG01017929001, GSVIVG01017944001, GSVIVG01017996001, GSVIVG01018025001, GSVIVG01018031001, GSVIVG01018038001, GSVIVG01018047001, GSVIVG01018065001, GSVIVG01018086001, GSVIVG01018093001, GSVIVG01018105001, GSVIVG01018116001, GSVIVG01018120001, GSVIVG01018242001, GSVIVG01018247001, GSVIVG01018256001, GSVIVG01018280001, GSVIVG01018343001, GSVIVG01018356001, GSVIVG01018390001, GSVIVG01018420001, GSVIVG01018450001, GSVIVG01018452001, GSVIVG01018469001,
GSVIVG01018513001, GSVIVG01018554001, GSVIVG01018573001, GSVIVG01018616001, GSVIVG01018619001, GSVIVG01018652001, GSVIVG01018664001, GSVIVG01018666001, GSVIVG01018729001, GSVIVG01018731001, GSVIVG01018732001, GSVIVG01018733001, GSVIVG01018745001, GSVIVG01018787001, GSVIVG01018836001, GSVIVG01018926001, GSVIVG01018949001, GSVIVG01018973001, GSVIVG01018982001, GSVIVG01019048001, GSVIVG01019102001, GSVIVG01019103001, GSVIVG01019115001, GSVIVG01019126001, GSVIVG01019154001,
GSVIVG01019162001, GSVIVG01019227001, GSVIVG01019300001, GSVIVG01019412001, GSVIVG01019420001, GSVIVG01019423001, GSVIVG01019426001, GSVIVG01019432001, GSVIVG01019434001, GSVIVG01019447001, GSVIVG01019508001, GSVIVG01019512001, GSVIVG01019532001, GSVIVG01019602001, GSVIVG01019621001, GSVIVG01019631001, GSVIVG01019680001, GSVIVG01019683001, GSVIVG01019693001, GSVIVG01019750001, GSVIVG01019753001, GSVIVG01019778001, GSVIVG01019803001, GSVIVG01019818001, GSVIVG01019927001,
GSVIVG01019952001, GSVIVG01019953001, GSVIVG01019962001, GSVIVG01019973001, GSVIVG01019993001, GSVIVG01020026001, GSVIVG01020027001, GSVIVG01020033001, GSVIVG01020054001, GSVIVG01020078001, GSVIVG01020146001, GSVIVG01020165001, GSVIVG01020178001, GSVIVG01020181001, GSVIVG01020202001, GSVIVG01020258001, GSVIVG01020265001, GSVIVG01020267001, GSVIVG01020462001, GSVIVG01020479001, GSVIVG01020514001, GSVIVG01020535001, GSVIVG01020538001, GSVIVG01020557001, GSVIVG01020584001,
GSVIVG01020611001, GSVIVG01020632001, GSVIVG01020645001, GSVIVG01020650001, GSVIVG01020666001, GSVIVG01020674001, GSVIVG01020704001, GSVIVG01020715001, GSVIVG01020723001, GSVIVG01020730001, GSVIVG01020733001, GSVIVG01020762001, GSVIVG01020781001, GSVIVG01020783001, GSVIVG01020840001, GSVIVG01020843001, GSVIVG01020852001, GSVIVG01020873001, GSVIVG01020900001, GSVIVG01020921001, GSVIVG01020926001, GSVIVG01020954001, GSVIVG01021015001, GSVIVG01021061001, GSVIVG01021089001,
GSVIVG01021091001, GSVIVG01021145001, GSVIVG01021159001, GSVIVG01021170001, GSVIVG01021190001, GSVIVG01021200001, GSVIVG01021204001, GSVIVG01021209001, GSVIVG01021226001, GSVIVG01021248001, GSVIVG01021252001, GSVIVG01021274001, GSVIVG01021297001, GSVIVG01021302001, GSVIVG01021327001, GSVIVG01021337001, GSVIVG01021386001, GSVIVG01021406001, GSVIVG01021476001, GSVIVG01021560001, GSVIVG01021562001, GSVIVG01021582001, GSVIVG01021602001, GSVIVG01021627001, GSVIVG01021635001,
GSVIVG01021650001, GSVIVG01021720001, GSVIVG01021754001, GSVIVG01021823001, GSVIVG01021835001, GSVIVG01021851001, GSVIVG01021852001, GSVIVG01021864001, GSVIVG01021867001, GSVIVG01021906001, GSVIVG01021959001, GSVIVG01021967001, GSVIVG01022002001, GSVIVG01022014001, GSVIVG01022028001, GSVIVG01022036001, GSVIVG01022058001, GSVIVG01022072001, GSVIVG01022087001, GSVIVG01022100001, GSVIVG01022118001, GSVIVG01022124001, GSVIVG01022212001, GSVIVG01022217001, GSVIVG01022224001,
GSVIVG01022228001, GSVIVG01022239001, GSVIVG01022304001, GSVIVG01022335001, GSVIVG01022393001, GSVIVG01022400001, GSVIVG01022434001, GSVIVG01022490001, GSVIVG01022551001, GSVIVG01022566001, GSVIVG01022581001, GSVIVG01022590001, GSVIVG01022640001, GSVIVG01022651001, GSVIVG01022764001, GSVIVG01022827001, GSVIVG01022884001, GSVIVG01022916001, GSVIVG01022919001, GSVIVG01022927001, GSVIVG01022933001, GSVIVG01022941001, GSVIVG01022954001, GSVIVG01023003001, GSVIVG01023006001,
GSVIVG01023033001, GSVIVG01023089001, GSVIVG01023093001, GSVIVG01023102001, GSVIVG01023108001, GSVIVG01023109001, GSVIVG01023129001, GSVIVG01023164001, GSVIVG01023189001, GSVIVG01023191001, GSVIVG01023196001, GSVIVG01023216001, GSVIVG01023221001, GSVIVG01023277001, GSVIVG01023295001, GSVIVG01023300001, GSVIVG01023312001, GSVIVG01023324001, GSVIVG01023350001, GSVIVG01023354001, GSVIVG01023357001, GSVIVG01023362001, GSVIVG01023370001, GSVIVG01023382001, GSVIVG01023461001,
GSVIVG01023568001, GSVIVG01023590001, GSVIVG01023624001, GSVIVG01023629001, GSVIVG01023643001, GSVIVG01023703001, GSVIVG01023733001, GSVIVG01023831001, GSVIVG01023837001, GSVIVG01023840001, GSVIVG01023846001, GSVIVG01023854001, GSVIVG01023884001, GSVIVG01023892001, GSVIVG01023902001, GSVIVG01023920001, GSVIVG01023925001, GSVIVG01023929001, GSVIVG01023966001, GSVIVG01024036001, GSVIVG01024045001, GSVIVG01024056001, GSVIVG01024116001, GSVIVG01024126001, GSVIVG01024128001,
GSVIVG01024130001, GSVIVG01024168001, GSVIVG01024191001, GSVIVG01024195001, GSVIVG01024198001, GSVIVG01024199001, GSVIVG01024240001, GSVIVG01024252001, GSVIVG01024259001, GSVIVG01024306001, GSVIVG01024318001, GSVIVG01024330001, GSVIVG01024332001, GSVIVG01024377001, GSVIVG01024400001, GSVIVG01024422001, GSVIVG01024495001, GSVIVG01024512001, GSVIVG01024554001, GSVIVG01024563001, GSVIVG01024569001, GSVIVG01024570001, GSVIVG01024582001, GSVIVG01024632001, GSVIVG01024639001,
GSVIVG01024652001, GSVIVG01024661001, GSVIVG01024668001, GSVIVG01024682001, GSVIVG01024685001, GSVIVG01024693001, GSVIVG01024698001, GSVIVG01024736001, GSVIVG01024739001, GSVIVG01024761001, GSVIVG01024767001, GSVIVG01024781001, GSVIVG01024808001, GSVIVG01024832001, GSVIVG01024846001, GSVIVG01024852001, GSVIVG01024863001, GSVIVG01024870001, GSVIVG01024886001, GSVIVG01024915001, GSVIVG01024952001, GSVIVG01024966001, GSVIVG01025010001, GSVIVG01025023001, GSVIVG01025065001,
GSVIVG01025073001, GSVIVG01025081001, GSVIVG01025084001, GSVIVG01025087001, GSVIVG01025111001, GSVIVG01025170001, GSVIVG01025184001, GSVIVG01025188001, GSVIVG01025214001, GSVIVG01025284001, GSVIVG01025342001, GSVIVG01025364001, GSVIVG01025384001, GSVIVG01025388001, GSVIVG01025389001, GSVIVG01025397001, GSVIVG01025428001, GSVIVG01025446001, GSVIVG01025459001, GSVIVG01025471001, GSVIVG01025483001, GSVIVG01025492001, GSVIVG01025512001, GSVIVG01025521001, GSVIVG01025557001,
GSVIVG01025582001, GSVIVG01025599001, GSVIVG01025607001, GSVIVG01025615001, GSVIVG01025624001, GSVIVG01025628001, GSVIVG01025645001, GSVIVG01025691001, GSVIVG01025715001, GSVIVG01025722001, GSVIVG01025779001, GSVIVG01025803001, GSVIVG01025834001, GSVIVG01025853001, GSVIVG01025945001, GSVIVG01026018001, GSVIVG01026030001, GSVIVG01026038001, GSVIVG01026045001, GSVIVG01026050001, GSVIVG01026059001, GSVIVG01026062001, GSVIVG01026065001, GSVIVG01026074001, GSVIVG01026092001,
GSVIVG01026157001, GSVIVG01026170001, GSVIVG01026252001, GSVIVG01026258001, GSVIVG01026261001, GSVIVG01026299001, GSVIVG01026310001, GSVIVG01026372001, GSVIVG01026384001, GSVIVG01026473001, GSVIVG01026485001, GSVIVG01026496001, GSVIVG01026516001, GSVIVG01026561001, GSVIVG01026562001, GSVIVG01026574001, GSVIVG01026579001, GSVIVG01026586001, GSVIVG01026595001, GSVIVG01026596001, GSVIVG01026642001, GSVIVG01026725001, GSVIVG01026769001, GSVIVG01026770001, GSVIVG01026784001,
GSVIVG01026798001, GSVIVG01026818001, GSVIVG01026828001, GSVIVG01026863001, GSVIVG01026864001, GSVIVG01026865001, GSVIVG01026872001, GSVIVG01026895001, GSVIVG01026913001, GSVIVG01026940001, GSVIVG01026961001, GSVIVG01026977001, GSVIVG01026978001, GSVIVG01027045001, GSVIVG01027052001, GSVIVG01027056001, GSVIVG01027065001, GSVIVG01027126001, GSVIVG01027150001, GSVIVG01027166001, GSVIVG01027186001, GSVIVG01027193001, GSVIVG01027361001, GSVIVG01027373001, GSVIVG01027390001,
GSVIVG01027394001, GSVIVG01027429001, GSVIVG01027436001, GSVIVG01027440001, GSVIVG01027451001, GSVIVG01027453001, GSVIVG01027464001, GSVIVG01027475001, GSVIVG01027484001, GSVIVG01027488001, GSVIVG01027512001, GSVIVG01027580001, GSVIVG01027658001, GSVIVG01027686001, GSVIVG01027687001, GSVIVG01027714001, GSVIVG01027818001, GSVIVG01027821001, GSVIVG01027891001, GSVIVG01027944001, GSVIVG01027949001, GSVIVG01027967001, GSVIVG01027975001, GSVIVG01028036001, GSVIVG01028040001,
GSVIVG01028074001, GSVIVG01028102001, GSVIVG01028104001, GSVIVG01028142001, GSVIVG01028211001, GSVIVG01028222001, GSVIVG01028233001, GSVIVG01028249001, GSVIVG01028253001, GSVIVG01028271001, GSVIVG01028396001, GSVIVG01028401001, GSVIVG01028411001, GSVIVG01028426001, GSVIVG01028430001, GSVIVG01028450001, GSVIVG01028463001, GSVIVG01028466001, GSVIVG01028468001, GSVIVG01028495001, GSVIVG01028518001, GSVIVG01028542001, GSVIVG01028548001, GSVIVG01028645001, GSVIVG01028647001,
GSVIVG01028702001, GSVIVG01028710001, GSVIVG01028756001, GSVIVG01028764001, GSVIVG01028787001, GSVIVG01028788001, GSVIVG01028797001, GSVIVG01028904001, GSVIVG01028990001, GSVIVG01029036001, GSVIVG01029053001, GSVIVG01029057001, GSVIVG01029064001, GSVIVG01029069001, GSVIVG01029085001, GSVIVG01029122001, GSVIVG01029124001, GSVIVG01029164001, GSVIVG01029167001, GSVIVG01029175001, GSVIVG01029230001, GSVIVG01029248001, GSVIVG01029257001, GSVIVG01029277001, GSVIVG01029290001,
GSVIVG01029392001, GSVIVG01029443001, GSVIVG01029462001, GSVIVG01029481001, GSVIVG01029503001, GSVIVG01029522001, GSVIVG01029601001, GSVIVG01029664001, GSVIVG01029767001, GSVIVG01029790001, GSVIVG01029798001, GSVIVG01029833001, GSVIVG01029848001, GSVIVG01029852001, GSVIVG01029918001, GSVIVG01029951001, GSVIVG01029954001, GSVIVG01029957001, GSVIVG01030024001, GSVIVG01030035001, GSVIVG01030046001, GSVIVG01030075001, GSVIVG01030078001, GSVIVG01030092001, GSVIVG01030113001,
GSVIVG01030117001, GSVIVG01030118001, GSVIVG01030123001, GSVIVG01030135001, GSVIVG01030166001, GSVIVG01030185001, GSVIVG01030189001, GSVIVG01030211001, GSVIVG01030213001, GSVIVG01030216001, GSVIVG01030225001, GSVIVG01030259001, GSVIVG01030333001, GSVIVG01030339001, GSVIVG01030396001, GSVIVG01030432001, GSVIVG01030433001, GSVIVG01030452001, GSVIVG01030472001, GSVIVG01030509001, GSVIVG01030514001, GSVIVG01030517001, GSVIVG01030521001, GSVIVG01030524001, GSVIVG01030543001,
GSVIVG01030565001, GSVIVG01030583001, GSVIVG01030609001, GSVIVG01030626001, GSVIVG01030652001, GSVIVG01030674001, GSVIVG01030675001, GSVIVG01030691001, GSVIVG01030697001, GSVIVG01030701001, GSVIVG01030779001, GSVIVG01030810001, GSVIVG01030843001, GSVIVG01030849001, GSVIVG01030897001, GSVIVG01030915001, GSVIVG01030931001, GSVIVG01031002001, GSVIVG01031004001, GSVIVG01031065001, GSVIVG01031111001, GSVIVG01031177001, GSVIVG01031179001, GSVIVG01031197001, GSVIVG01031221001,
GSVIVG01031224001, GSVIVG01031231001, GSVIVG01031241001, GSVIVG01031274001, GSVIVG01031278001, GSVIVG01031314001, GSVIVG01031322001, GSVIVG01031333001, GSVIVG01031351001, GSVIVG01031354001, GSVIVG01031398001, GSVIVG01031484001, GSVIVG01031517001, GSVIVG01031529001, GSVIVG01031535001, GSVIVG01031545001, GSVIVG01031568001, GSVIVG01031569001, GSVIVG01031576001, GSVIVG01031590001, GSVIVG01031598001, GSVIVG01031649001, GSVIVG01031671001, GSVIVG01031678001, GSVIVG01031702001,
GSVIVG01031711001, GSVIVG01031727001, GSVIVG01031730001, GSVIVG01031731001, GSVIVG01031737001, GSVIVG01031752001, GSVIVG01031769001, GSVIVG01031770001, GSVIVG01031776001, GSVIVG01031783001, GSVIVG01031826001, GSVIVG01031871001, GSVIVG01031970001, GSVIVG01031992001, GSVIVG01032044001, GSVIVG01032055001, GSVIVG01032121001, GSVIVG01032139001, GSVIVG01032164001, GSVIVG01032189001, GSVIVG01032193001, GSVIVG01032204001, GSVIVG01032251001, GSVIVG01032270001, GSVIVG01032339001,
GSVIVG01032374001, GSVIVG01032389001, GSVIVG01032394001, GSVIVG01032422001, GSVIVG01032443001, GSVIVG01032484001, GSVIVG01032502001, GSVIVG01032503001, GSVIVG01032560001, GSVIVG01032561001, GSVIVG01032571001, GSVIVG01032575001, GSVIVG01032578001, GSVIVG01032639001, GSVIVG01032653001, GSVIVG01032657001, GSVIVG01032665001, GSVIVG01032675001, GSVIVG01032712001, GSVIVG01032718001, GSVIVG01032730001, GSVIVG01032779001, GSVIVG01032809001, GSVIVG01032825001, GSVIVG01032832001,
GSVIVG01032863001, GSVIVG01032884001, GSVIVG01032923001, GSVIVG01032930001, GSVIVG01032934001, GSVIVG01032955001, GSVIVG01032959001, GSVIVG01032964001, GSVIVG01032986001, GSVIVG01032994001, GSVIVG01033007001, GSVIVG01033025001, GSVIVG01033027001, GSVIVG01033059001, GSVIVG01033062001, GSVIVG01033074001, GSVIVG01033084001, GSVIVG01033113001, GSVIVG01033176001, GSVIVG01033198001, GSVIVG01033216001, GSVIVG01033324001, GSVIVG01033326001, GSVIVG01033349001, GSVIVG01033357001,
GSVIVG01033391001, GSVIVG01033414001, GSVIVG01033453001, GSVIVG01033459001, GSVIVG01033475001, GSVIVG01033476001, GSVIVG01033494001, GSVIVG01033500001, GSVIVG01033527001, GSVIVG01033619001, GSVIVG01033662001, GSVIVG01033665001, GSVIVG01033667001, GSVIVG01033709001, GSVIVG01033746001, GSVIVG01033791001, GSVIVG01033800001, GSVIVG01033801001, GSVIVG01033805001, GSVIVG01033868001, GSVIVG01033874001, GSVIVG01033879001, GSVIVG01033902001, GSVIVG01033904001, GSVIVG01033912001,
GSVIVG01033925001, GSVIVG01033963001, GSVIVG01033971001, GSVIVG01033973001, GSVIVG01033976001, GSVIVG01034016001, GSVIVG01034043001, GSVIVG01034073001, GSVIVG01034107001, GSVIVG01034121001, GSVIVG01034134001, GSVIVG01034162001, GSVIVG01034169001, GSVIVG01034191001, GSVIVG01034228001, GSVIVG01034241001, GSVIVG01034276001, GSVIVG01034341001, GSVIVG01034344001, GSVIVG01034350001, GSVIVG01034463001, GSVIVG01034471001, GSVIVG01034477001, GSVIVG01034492001, GSVIVG01034537001,
GSVIVG01034552001, GSVIVG01034631001, GSVIVG01034655001, GSVIVG01034688001, GSVIVG01034700001, GSVIVG01034716001, GSVIVG01034778001, GSVIVG01034822001, GSVIVG01034842001, GSVIVG01034858001, GSVIVG01034874001, GSVIVG01034877001, GSVIVG01034878001, GSVIVG01034879001, GSVIVG01034883001, GSVIVG01034900001, GSVIVG01034909001, GSVIVG01034944001, GSVIVG01034988001, GSVIVG01034990001, GSVIVG01034992001, GSVIVG01035008001, GSVIVG01035068001, GSVIVG01035075001, GSVIVG01035092001,
GSVIVG01035123001, GSVIVG01035139001, GSVIVG01035168001, GSVIVG01035207001, GSVIVG01035252001, GSVIVG01035295001, GSVIVG01035297001, GSVIVG01035298001, GSVIVG01035309001, GSVIVG01035311001, GSVIVG01035315001, GSVIVG01035363001, GSVIVG01035376001, GSVIVG01035402001, GSVIVG01035407001, GSVIVG01035437001, GSVIVG01035441001, GSVIVG01035461001, GSVIVG01035476001, GSVIVG01035504001, GSVIVG01035581001, GSVIVG01035598001, GSVIVG01035600001, GSVIVG01035605001, GSVIVG01035612001,
GSVIVG01035633001, GSVIVG01035641001, GSVIVG01035692001, GSVIVG01035715001, GSVIVG01035724001, GSVIVG01035726001, GSVIVG01035759001, GSVIVG01035760001, GSVIVG01035791001, GSVIVG01035801001, GSVIVG01035812001, GSVIVG01035852001, GSVIVG01035860001, GSVIVG01035863001, GSVIVG01035880001, GSVIVG01035885001, GSVIVG01035912001, GSVIVG01035923001, GSVIVG01035926001, GSVIVG01035930001, GSVIVG01035936001, GSVIVG01035937001, GSVIVG01035946001, GSVIVG01035976001, GSVIVG01036058001,
GSVIVG01036122001, GSVIVG01036139001, GSVIVG01036204001, GSVIVG01036220001, GSVIVG01036233001, GSVIVG01036262001, GSVIVG01036276001, GSVIVG01036285001, GSVIVG01036295001, GSVIVG01036391001, GSVIVG01036430001, GSVIVG01036466001, GSVIVG01036470001, GSVIVG01036490001, GSVIVG01036538001, GSVIVG01036548001, GSVIVG01036582001, GSVIVG01036602001, GSVIVG01036604001, GSVIVG01036610001, GSVIVG01036614001, GSVIVG01036657001, GSVIVG01036691001, GSVIVG01036703001, GSVIVG01036735001,
GSVIVG01036746001, GSVIVG01036775001, GSVIVG01036778001, GSVIVG01036822001, GSVIVG01036837001, GSVIVG01036935001, GSVIVG01037022001, GSVIVG01037046001, GSVIVG01037111001, GSVIVG01037130001, GSVIVG01037186001, GSVIVG01037207001, GSVIVG01037212001, GSVIVG01037214001, GSVIVG01037215001, GSVIVG01037240001, GSVIVG01037241001, GSVIVG01037249001, GSVIVG01037250001, GSVIVG01037270001, GSVIVG01037287001, GSVIVG01037328001, GSVIVG01037333001, GSVIVG01037337001, GSVIVG01037362001,
GSVIVG01037392001, GSVIVG01037432001, GSVIVG01037452001, GSVIVG01037529001, GSVIVG01037611001, GSVIVG01037628001, GSVIVG01037653001, GSVIVG01037681001, GSVIVG01037691001, GSVIVG01037693001, GSVIVG01037717001, GSVIVG01037719001, GSVIVG01037732001, GSVIVG01037753001, GSVIVG01037798001, GSVIVG01037851001, GSVIVG01037853001, GSVIVG01037857001, GSVIVG01037883001, GSVIVG01037906001, GSVIVG01037914001, GSVIVG01037921001, GSVIVG01037957001, GSVIVG01038078001, GSVIVG01038080001,
GSVIVG01038168001, GSVIVG01038236001, GSVIVG01038278001, GSVIVG01038307001, GSVIVG01038316001, GSVIVG01038372001, GSVIVG01038462001, GSVIVG01038467001, GSVIVG01038516001, GSVIVG01038560001, GSVIVG01038565001, GSVIVG01038568001, GSVIVG01038578001, GSVIVG01038630001, GSVIVG01038634001, GSVIVG01038638001, GSVIVG01038685001, GSVIVG01038708001, GSVIVG01038750001, GSVIVG01038765001, GSVIVG01038792001

Regulon: GSVIVG01029904001 targets
